Organism: Paracoccus hibiscisoli. Proteins placed by automatic annotation (unreviewed entries).

Sub-pathway: L-ornithine and urea from L-arginine
Step 1 of 1: arginase (EC 3.5.3.1). Genes: rocF (FA740_16510, A0A4U0QI97)
  L-arginine + H2O = urea + L-ornithine [RHEA:20569]

Pathway: urea cycle (nitrogen metabolism) in Paracoccus hibiscisoli.
